XMP biosynthesis via de novo pathway in Chryseobacterium nematophagum

Class: Purine metabolism. Proteins placed by automatic annotation (unreviewed entries).

Sub-pathway: XMP from IMP
Step 1 of 1: IMP dehydrogenase (EC 1.1.1.205). Genes: guaB (D1632_18010, A0A3M7L639)
  IMP + NAD(+) + H2O = XMP + NADH + H(+) [RHEA:11708]
